L-proline degradation into L-glutamate in Christiangramia aestuarii

Class: Amino-acid degradation. Proteins placed by automatic annotation (unreviewed entries).

Sub-pathway: L-glutamate from L-proline
Step 2 of 2: L-glutamate gamma-semialdehyde dehydrogenase (EC 1.2.1.88). Genes: pruA (FLP08_04975, A0A7K1LM68)
  L-glutamate 5-semialdehyde + NAD(+) + H2O = L-glutamate + NADH + 2 H(+) [RHEA:30235]
